Organism: Flavobacterium psychrophilum JIP02/86. Proteins placed by automatic annotation (unreviewed entries).

Sub-pathway: (S)-3-hydroxy-3-methylglutaryl-CoA from (R)-mevalonate
Step 1 of 1: hydroxymethylglutaryl-CoA reductase (EC 1.1.1.88). Genes: mvaA (FP2341, A6H222)
  (R)-mevalonate + 2 NAD(+) + CoA = (3S)-3-hydroxy-3-methylglutaryl-CoA + 2 NADH + 2 H(+) [RHEA:14833]

Pathway: (R)-mevalonate degradation (metabolic intermediate metabolism) in Flavobacterium psychrophilum JIP02/86.
